Aromatic Compound degradation in Actinoplanes philippinensis DSM 43019
Subsystem of EMBL GEMs Actinoplanes philippinensis DSM 43019, a genome-scale metabolic model of Actinoplanes philippinensis DSM 43019. It holds 5 reactions and 5 genes.
The model file names no subsystems; reactions are grouped by the subsystem or pathway that their identifiers have in BiGG, VMH, KEGG or MetaCyc, so a group may be only a fragment of its pathway.

reaction | equation | compartment | EC | gene rule | PMID
BZALDH: Benzyl alcohol dehydrogenase | NAD+ + Benzyl alcohol <=> H+ + NADH + Benzaldehyde | cytosol | 1.1.1.90 | WP_093613650.1 or WP_093622448.1 | -
BZDH: Benzaldehyde dehydrogenase | H2O + NAD+ + Benzaldehyde => 2 H+ + NADH + Benzoate | cytosol | 1.2.1.29 | WP_093613556.1 or WP_093613560.1 | -
SUCBZT1: Succinyl:benzoate CoA transferase | 4 H+ + Succinyl-CoA + Benzoate <=> Succinate + Benzoyl-CoA | cytosol | - | WP_093619831.1 | -
SUCBZT2: Succinyl:4-hydroxybenzoate CoA transferase | 4-Hydroxybenzoate + Succinyl-CoA <=> Succinate + 4 hydroxybenoyl CoA | cytosol | - | WP_093619831.1 | -
VNDH_2: VNDH 2 | H2O + NAD+ + 4-Hydroxybenzaldehyde => 4-Hydroxybenzoate + 2 H+ + NADH | cytosol | 1.2.1.64 | WP_093613556.1 | -